KBase model GCF_001010805.1: Fructose and mannose metabolism
Organism: Spongiibacter sp. IMCC21906
5 reactions and 7 genes.
The model file names no subsystems; reactions are grouped by the subsystem or pathway that their identifiers have in BiGG, VMH, KEGG or MetaCyc, so a group may be only a fragment of its pathway.

1. D-Fructose 1-phosphate D-glyceraldehyde-3-phosphate-lyase (rxn01870_c0), EC 4.1.2.13
   D-fructose-1-phosphate <=> Glycerone-phosphate + D-Glyceraldehyde  (cytosol)
   Genes: IMCC21906_RS03750

2. GDP-L-fucose:NADP+ 4-oxidoreductase (3,5-epimerizing) (rxn03962_c0), EC 1.1.1.271
   NADP + GDP-L-fucose <=> NADPH + H+ + GDP-4-dehydro-D-rhamnose  (cytosol)
   Genes: IMCC21906_RS00730

3. D-Mannose 6-phosphate 1,6-phosphomutase (rxn01329_c0), EC 5.4.2.8
   D-mannose-6-phosphate <=> D-Mannose1-phosphate  (cytosol)
   Genes: IMCC21906_RS04660 and IMCC21906_RS01430

4. GDP:D-mannose-1-phosphate guanylyltransferase (rxn00640_c0), EC 2.7.7.22
   GDP + D-Mannose1-phosphate <=> Phosphate + GDP-mannose  (cytosol)
   Genes: IMCC21906_RS00700 and IMCC21906_RS00670

5. GDP-mannose 4,6-hydro-lyase (GDP-4-dehydro-6-deoxy-D-mannose-forming) (rxn00642_c0), EC 4.2.1.47
   GDP-mannose => H2O + GDP-4-dehydro-D-rhamnose  (cytosol)
   Genes: IMCC21906_RS00735